Organism: Petunia inflata
Source: PlantRegMap (part 2 of 2)
Method: promoter scan with the factor's binding motif, no further support

Genes with the motif in their promoter, continued:
Peinf101Scf02075g00009, Peinf101Scf00682g01030, Peinf101Scf06810g00024, Peinf101Scf02353g01027, Peinf101Scf00999g03048, Peinf101Scf00777g02027, Peinf101Scf00418g01015, Peinf101Scf04403g01015, Peinf101Scf01099g00008, Peinf101Scf03029g01025, Peinf101Scf00586g00008, Peinf101Scf02269g00023, Peinf101Scf01005g01004, Peinf101Scf00121g06005, Peinf101Scf00019g10040, Peinf101Scf00255g06065, Peinf101Scf00170g02019, Peinf101Scf00753g11014, Peinf101Scf01633g02002, Peinf101Scf00928g08029, Peinf101Scf02318g02059, Peinf101Ctg13538960g00001, Peinf101Scf01306g00002, Peinf101Scf00073g15002, Peinf101Scf00152g14005,
Peinf101Scf04328g00016, Peinf101Scf00239g14002, Peinf101Scf00962g16019, Peinf101Scf01251g04005, Peinf101Scf01278g09076, Peinf101Scf00672g08006, Peinf101Scf01556g10034, Peinf101Scf02332g04026, Peinf101Scf01356g00022, Peinf101Scf00500g16011, Peinf101Scf05379g00005, Peinf101Scf02974g01026, Peinf101Scf02263g00002, Peinf101Scf00487g18015, Peinf101Scf01234g06028, Peinf101Scf03408g00003, Peinf101Scf02235g08019, Peinf101Scf00650g23044, Peinf101Scf00677g12022, Peinf101Scf01180g05016, Peinf101Ctg13237766g00002, Peinf101Ctg13731160g00004, Peinf101Scf00231g22020, Peinf101Scf00951g20005, Peinf101Scf01119g08004,
Peinf101Scf01349g10031, Peinf101Scf00546g02018, Peinf101Scf01309g00018, Peinf101Scf01725g00035, Peinf101Scf03221g00019, Peinf101Scf01470g00014, Peinf101Scf01142g08055, Peinf101Ctg13372706g00001, Peinf101Scf03448g00019, Peinf101Scf00549g04012, Peinf101Scf00138g03023, Peinf101Scf02476g00024, Peinf101Scf00889g20027, Peinf101Scf00359g06033, Peinf101Scf04403g02025, Peinf101Scf00229g20030, Peinf101Scf01380g04018, Peinf101Scf00034g02009, Peinf101Scf00889g17007, Peinf101Scf02361g01037, Peinf101Scf01348g01024, Peinf101Scf00793g04026, Peinf101Scf00270g03002, Peinf101Scf01199g04009, Peinf101Scf00122g03030,
Peinf101Scf19102g00002, Peinf101Scf00049g13024, Peinf101Scf00125g11008, Peinf101Scf00500g10003, Peinf101Scf01843g00027, Peinf101Scf00199g14013, Peinf101Scf00222g05018, Peinf101Scf01110g01015, Peinf101Scf01519g03010, Peinf101Scf00049g14015, Peinf101Scf01380g01034, Peinf101Scf01853g02021, Peinf101Scf00661g00022, Peinf101Scf00713g08006, Peinf101Scf00471g06010, Peinf101Scf01234g08031, Peinf101Ctg13620855g00002, Peinf101Scf01272g05023, Peinf101Scf00441g03023, Peinf101Scf00150g09035, Peinf101Scf01556g09027, Peinf101Scf00716g02015, Peinf101Scf00179g07010, Peinf101Ctg13337182g00002, Peinf101Scf03436g00009,
Peinf101Scf00732g00006, Peinf101Scf01063g05018, Peinf101Scf03815g00013, Peinf101Scf01168g03024, Peinf101Scf01271g06034, Peinf101Scf00276g10005, Peinf101Scf04836g00008, Peinf101Scf05604g00013, Peinf101Scf00506g00020, Peinf101Scf01119g00012, Peinf101Scf01453g00004, Peinf101Scf02008g05046, Peinf101Scf03351g00022, Peinf101Scf00702g13012, Peinf101Scf15165g00007, Peinf101Scf00457g27007, Peinf101Scf02217g00036, Peinf101Scf03171g02025, Peinf101Scf00370g03017, Peinf101Scf02936g00011, Peinf101Scf02164g00003, Peinf101Scf00821g02023, Peinf101Scf03245g00016, Peinf101Scf00267g06001, Peinf101Scf00470g05025,
Peinf101Scf01458g00002, Peinf101Scf01393g06002, Peinf101Scf00911g02011, Peinf101Scf00358g02011, Peinf101Scf03171g01033, Peinf101Scf00914g04041, Peinf101Scf00851g02017, Peinf101Scf01624g00001, Peinf101Scf00193g12013, Peinf101Scf02570g00006, Peinf101Scf02102g00011, Peinf101Scf00457g01002, Peinf101Scf00249g02009, Peinf101Scf00393g04002, Peinf101Scf02470g00016, Peinf101Scf04686g00020, Peinf101Scf00665g11019, Peinf101Scf00116g09003, Peinf101Scf00835g06027, Peinf101Scf00231t19001, Peinf101Scf00889g18035, Peinf101Scf01368g06023, Peinf101Scf01533g04040, Peinf101Scf00064g06001, Peinf101Scf02484g00009,
Peinf101Scf09649g00006, Peinf101Scf00373g35018, Peinf101Scf00936g01012, Peinf101Scf03679g02024, Peinf101Scf01820g01010, Peinf101Scf00578g04018, Peinf101Scf02332g02001, Peinf101Scf01234g09046, Peinf101Scf00554g06010, Peinf101Scf00571g21014, Peinf101Scf00066g02042, Peinf101Scf02641g00031, Peinf101Scf00946g03006, Peinf101Scf00207g04012, Peinf101Scf00930g05002, Peinf101Scf01853g03001, Peinf101Scf03039g06016, Peinf101Scf00168g03009, Peinf101Scf02545g00011, Peinf101Scf05013g00009, Peinf101Scf01889g14050, Peinf101Scf01969g05037, Peinf101Scf00436g02023, Peinf101Scf01035g04018, Peinf101Scf00142g08001,
Peinf101Scf01633g09027, Peinf101Scf00930g11010, Peinf101Scf01468g08068, Peinf101Scf01192g02045, Peinf101Scf00471g01038, Peinf101Scf14344g00001, Peinf101Scf02759g01003, Peinf101Scf01035g03024, Peinf101Scf07153g00011, Peinf101Scf01626g00002, Peinf101Scf04373g00033, Peinf101Scf00151g07001, Peinf101Scf02979g00028, Peinf101Scf02382g08047, Peinf101Scf01633g11008, Peinf101Scf01262g06015, Peinf101Scf00494g01023, Peinf101Scf02685g00017, Peinf101Scf00265g03024, Peinf101Scf00784g02019, Peinf101Scf02339g04018, Peinf101Scf01862g02019, Peinf101Scf02157g02014, Peinf101Scf00055g07003, Peinf101Scf00145g17003,
Peinf101Scf00525g00003, Peinf101Scf02695g01018, Peinf101Scf00523g02002, Peinf101Ctg13660377g00003, Peinf101Scf00888g04015, Peinf101Scf00199g19017, Peinf101Scf00478g02002, Peinf101Scf02095t00001, Peinf101Scf00179g00011, Peinf101Scf00549g06001, Peinf101Scf00959g03008, Peinf101Scf00468g02031, Peinf101Scf01794g16003, Peinf101Scf00133g09026, Peinf101Scf03806g00041, Peinf101Scf00959g07010, Peinf101Scf04724g00001, Peinf101Scf15691g00004, Peinf101Scf00001g04014, Peinf101Scf00992g04022, Peinf101Scf02052g00015, Peinf101Scf00395g04029, Peinf101Scf02695g02053, Peinf101Scf00562g10022, Peinf101Scf00969g05018,
Peinf101Scf00337g04026, Peinf101Scf02160g00007, Peinf101Scf02575g00010, Peinf101Scf00551g00007, Peinf101Scf02717g00007, Peinf101Scf01384g00004, Peinf101Scf04104g00004, Peinf101Scf00264g04022, Peinf101Scf00118t08002, Peinf101Scf00792g00018, Peinf101Scf00107g04022, Peinf101Scf00270g05015, Peinf101Scf01964g01030, Peinf101Scf01648g05024, Peinf101Scf01833g01034, Peinf101Scf01208g03018, Peinf101Scf00661g02041, Peinf101Scf00386g03008, Peinf101Scf00032g07018, Peinf101Scf00690g00005, Peinf101Scf02318g08007, Peinf101Scf02361g00002, Peinf101Ctg13674563g00001, Peinf101Scf00655g06010, Peinf101Scf00960g00003,
Peinf101Scf01482g14032, Peinf101Scf01997g03024, Peinf101Scf00482g01034, Peinf101Scf00650g10009, Peinf101Scf04110g00013, Peinf101Scf00597g00024, Peinf101Scf00395g04019, Peinf101Scf00395g05015, Peinf101Scf10045g00002, Peinf101Scf01709g01017, Peinf101Scf00382g12002, Peinf101Scf00457g15006, Peinf101Scf00244g07020, Peinf101Scf01741g07002, Peinf101Scf00650g14033, Peinf101Scf00439t08001, Peinf101Scf01329g12001, Peinf101Scf00277g15010, Peinf101Scf00911g10024, Peinf101Scf02131g00001, Peinf101Scf00969g06023, Peinf101Scf00146g16029, Peinf101Scf01303g00002, Peinf101Scf01844g07018, Peinf101Scf00191g17014,
Peinf101Scf03942g00008, Peinf101Scf00273g02009, Peinf101Scf00571g18008, Peinf101Scf02409g00028, Peinf101Scf00452g00012, Peinf101Scf02017g01043, Peinf101Scf02367g00008, Peinf101Scf00172g04020, Peinf101Scf01187g13008, Peinf101Scf00680g06003, Peinf101Scf00471g14002, Peinf101Scf00199g07002, Peinf101Scf02898g01023, Peinf101Scf08989g00005, Peinf101Scf03679g05052, Peinf101Scf00362g05001, Peinf101Scf00249t09001, Peinf101Scf00262g04017, Peinf101Scf01969g00025, Peinf101Scf05096g00020, Peinf101Scf00962g23029, Peinf101Scf00168g24023, Peinf101Scf00672g12026, Peinf101Scf01336g01009, Peinf101Scf00501g00006,
Peinf101Scf00175g20004, Peinf101Scf01123g11013, Peinf101Scf00990g02020, Peinf101Scf11821g00012, Peinf101Scf00962g24023, Peinf101Scf06079g00018, Peinf101Scf00019g22028, Peinf101Scf01119g09018, Peinf101Scf01481g00001, Peinf101Scf02692g00011, Peinf101Scf00706g04006, Peinf101Scf00357g06030, Peinf101Scf02685g02021, Peinf101Scf01389g03005, Peinf101Scf00832g03004, Peinf101Scf00229g03015, Peinf101Scf00146g12032, Peinf101Scf01933g06029, Peinf101Scf01208g07034, Peinf101Ctg13808738g00006, Peinf101Scf00013g15003, Peinf101Scf00887g05037, Peinf101Scf02332g00026, Peinf101Scf04235g00025, Peinf101Scf01755g00007,
Peinf101Scf01436g01035, Peinf101Scf01294g07084, Peinf101Scf00436g00009, Peinf101Scf00015g08025, Peinf101Scf00128g00018, Peinf101Scf00187g05018, Peinf101Scf00255g04003, Peinf101Scf00735g08014, Peinf101Scf01380g00034, Peinf101Scf00606g08018, Peinf101Scf00251g13019, Peinf101Scf02757g02045, Peinf101Scf02073g00021, Peinf101Scf02008g05020, Peinf101Scf00469g05006, Peinf101Scf00364g09016, Peinf101Scf01000t00001, Peinf101Scf00120g08017, Peinf101Scf01633g03026, Peinf101Scf01633g02005, Peinf101Scf00674g07018, Peinf101Scf01025g00002, Peinf101Scf00175g11020, Peinf101Scf00076g02016, Peinf101Scf00032g22027,
Peinf101Scf00909g00003, Peinf101Scf01730g00040, Peinf101Scf00254g05020, Peinf101Scf02757g03065, Peinf101Scf02715g00030, Peinf101Scf03679g04013, Peinf101Scf01844g05027, Peinf101Scf02507g00034, Peinf101Scf03539g00020, Peinf101Scf01271g06030, Peinf101Scf04025g00022, Peinf101Scf02395g02055, Peinf101Scf00146g18036, Peinf101Scf00070g08015, Peinf101Scf01533g03054, Peinf101Scf00197g32012, Peinf101Scf01862g00031, Peinf101Scf00997g14007, Peinf101Scf01503g01016, Peinf101Scf00665g02030, Peinf101Scf04403g00029, Peinf101Scf01142g09040, Peinf101Scf00522g04018, Peinf101Scf00236g06003, Peinf101Scf00774g00003,
Peinf101Scf03039g05011, Peinf101Ctg13560126g00001, Peinf101Scf00650g29060, Peinf101Scf00120g14033, Peinf101Scf00145g05005, Peinf101Scf03060g00022, Peinf101Scf01097g08023, Peinf101Scf03369g00014, Peinf101Scf00716g03007, Peinf101Scf00614g06026, Peinf101Scf00594g16002, Peinf101Scf00120g05015, Peinf101Scf01479g00012, Peinf101Scf01093g07008, Peinf101Scf01605g07010, Peinf101Scf00606g00021, Peinf101Scf01068g01018, Peinf101Scf02596g00032, Peinf101Scf01820g01005, Peinf101Scf00674g05006, Peinf101Scf00129g02018, Peinf101Scf00373g37012, Peinf101Scf01142g03028, Peinf101Scf03371g00023, Peinf101Scf00175g16025,
Peinf101Scf01142g10011, Peinf101Scf01969g00029, Peinf101Scf01468g06009, Peinf101Scf00554g03013, Peinf101Scf00889g15036, Peinf101Scf01183g00032, Peinf101Scf01466g00004, Peinf101Scf07196g00004, Peinf101Scf00032g01005, Peinf101Scf00882g01017, Peinf101Scf12361g00001, Peinf101Scf01292g02001, Peinf101Scf05251g00010, Peinf101Scf00025g00021, Peinf101Scf00471g04013, Peinf101Scf00197g03012, Peinf101Scf01034g00020, Peinf101Scf06431g00030, Peinf101Scf02206g00009, Peinf101Scf01178g04021, Peinf101Scf01154g03031, Peinf101Scf00170g06004, Peinf101Scf00471g17025, Peinf101Scf00060g09020, Peinf101Scf00441g04005,
Peinf101Scf00038g02009, Peinf101Scf00655g04006, Peinf101Scf00197g32019, Peinf101Scf00965g00009, Peinf101Scf00766g01015, Peinf101Scf01822g07002, Peinf101Scf00763g01026, Peinf101Scf00395g03031, Peinf101Scf00567g02054, Peinf101Scf00774g02014, Peinf101Scf00951g05016, Peinf101Scf00471g11020, Peinf101Scf00506g20012, Peinf101Scf00931g03017, Peinf101Scf00957g01004, Peinf101Scf00049g06016, Peinf101Scf02046g00011, Peinf101Scf00650g07028, Peinf101Scf01380g08064, Peinf101Scf04403g03073, Peinf101Scf00797g14002, Peinf101Scf01208g03006, Peinf101Scf00123g14012, Peinf101Scf00193g09002, Peinf101Scf00930g02016,
Peinf101Scf03546g00024, Peinf101Scf02312g02030, Peinf101Scf01430g00033, Peinf101Scf00222g02024, Peinf101Scf01633g11068, Peinf101Scf00487g04023, Peinf101Scf02218g00004, Peinf101Scf02842g00006, Peinf101Scf00782g19033, Peinf101Scf05577g00034, Peinf101Scf00548g00002, Peinf101Scf02292g05001, Peinf101Scf00441g07012, Peinf101Scf01767g01047, Peinf101Scf00236g26001, Peinf101Scf00494g03011, Peinf101Scf00821g02028, Peinf101Scf00198g04015, Peinf101Scf00058g06014, Peinf101Scf00370g09001, Peinf101Scf02288g05013, Peinf101Scf01183g00034, Peinf101Scf00782g05004, Peinf101Scf00047g04032, Peinf101Scf19789g00001,
Peinf101Scf02279g03004, Peinf101Scf00303g09004, Peinf101Scf01502g02001, Peinf101Scf02206g06008, Peinf101Scf03000g00008, Peinf101Scf00699g01032, Peinf101Scf00565g02012, Peinf101Scf01734g06048, Peinf101Scf00047t03001, Peinf101Scf01502g02019, Peinf101Scf00889g15020, Peinf101Ctg13618058g00001, Peinf101Scf01734g04039, Peinf101Scf00713g03027, Peinf101Scf00613g02015, Peinf101Scf01452g18022, Peinf101Scf00476g12016, Peinf101Scf01294g06027, Peinf101Ctg13775588g00004, Peinf101Scf00918g05023, Peinf101Scf00835g01027, Peinf101Scf00362g05011, Peinf101Scf07173g00024, Peinf101Scf00355g03016, Peinf101Scf00073g12019,
Peinf101Scf00618g01020, Peinf101Scf00889g09017, Peinf101Scf00848g07006, Peinf101Scf00558g09007, Peinf101Scf00647g09010, Peinf101Scf00982g00003, Peinf101Scf00436g02025, Peinf101Scf00346g18007, Peinf101Scf00816g05007, Peinf101Scf01556g09046, Peinf101Scf01043g06013, Peinf101Scf03443g01038, Peinf101Scf00226g10008, Peinf101Scf01182g01007, Peinf101Scf01200g09019, Peinf101Scf00393g02016, Peinf101Scf00962g23034, Peinf101Scf00820g01004, Peinf101Scf00480g06006, Peinf101Scf01519t06001, Peinf101Scf00329g01007, Peinf101Scf00116g06003, Peinf101Scf03268g00006, Peinf101Scf00692g16008, Peinf101Scf01940g00004,
Peinf101Scf00181g13011, Peinf101Scf00670g01010, Peinf101Scf02138g02022, Peinf101Scf01482g13028, Peinf101Scf00778g05010, Peinf101Scf01617g01033, Peinf101Scf00699g02021, Peinf101Scf00652g00016, Peinf101Scf00500g11028, Peinf101Scf00887g05032, Peinf101Scf01272g00025, Peinf101Scf01737g02005, Peinf101Scf01518g00018, Peinf101Scf00148g05021, Peinf101Scf00650g14036, Peinf101Scf00058g00006, Peinf101Scf02206g00008, Peinf101Scf05095g00026, Peinf101Scf00226g20003, Peinf101Scf00113g07019, Peinf101Scf00562t08002, Peinf101Scf00417g00023, Peinf101Scf00889g08031, Peinf101Scf00036g12012, Peinf101Scf03573g00016,
Peinf101Scf01115g00015, Peinf101Scf01461g00016, Peinf101Scf00437g14015, Peinf101Scf00714g05018, Peinf101Scf03679g05041, Peinf101Scf01143g02007, Peinf101Scf00657g03026, Peinf101Scf00714g06015, Peinf101Scf00409g01024, Peinf101Scf02792g00019, Peinf101Scf02463g00006, Peinf101Scf00113g06021, Peinf101Scf03556g00037, Peinf101Scf00824g02026, Peinf101Scf01482g11036, Peinf101Scf02234g00030, Peinf101Scf00567g04005, Peinf101Scf00876g06006, Peinf101Scf00791g01030, Peinf101Scf01633g08028, Peinf101Scf00692g00014, Peinf101Scf01078g00003, Peinf101Scf00475g22010, Peinf101Scf00665g19001, Peinf101Scf00277g07003,
Peinf101Scf02920g02058, Peinf101Scf02647g01016, Peinf101Scf00144t00001, Peinf101Scf00594g14027, Peinf101Scf11271g00005, Peinf101Scf00198g07020, Peinf101Scf00373g18020, Peinf101Scf01126g02029, Peinf101Scf00500g19025, Peinf101Scf04235g00030, Peinf101Scf00443g24019, Peinf101Scf00723g06017, Peinf101Scf00974g19002, Peinf101Scf00095g11037, Peinf101Scf01236g01015, Peinf101Scf00569g09013, Peinf101Scf00848g05016, Peinf101Scf00177g01001, Peinf101Scf00081g00016, Peinf101Scf03816g00011, Peinf101Scf01145g02003, Peinf101Scf02042g00046, Peinf101Scf01179g01009, Peinf101Scf01940g00007, Peinf101Scf00565g02014,
Peinf101Scf04211g00004, Peinf101Scf04560g00018, Peinf101Scf00582g03006, Peinf101Scf02945g00001, Peinf101Scf01136g02009, Peinf101Scf00680g00002, Peinf101Scf03538g01020, Peinf101Scf00776g00030, Peinf101Scf01580g06042, Peinf101Scf00782g08018, Peinf101Scf00175g04022, Peinf101Scf01436g06017, Peinf101Scf02339g02023, Peinf101Scf01206g00017, Peinf101Scf01044g02029, Peinf101Scf00061g00016, Peinf101Scf01786g04007, Peinf101Scf00418g08024, Peinf101Scf00925g14001, Peinf101Scf00154g00018, Peinf101Scf00212g00001, Peinf101Scf01169g01018, Peinf101Scf01889g07027, Peinf101Scf00409g04020, Peinf101Scf00061g03024,
Peinf101Scf04495g00045, Peinf101Scf00404g00011, Peinf101Scf00137g08017, Peinf101Scf03119g00017, Peinf101Scf00787g02037, Peinf101Scf01186g03003, Peinf101Scf07918g00006, Peinf101Scf00524g00005, Peinf101Scf00146g14032, Peinf101Scf00677g13019, Peinf101Scf00055g21021, Peinf101Scf00500g04024, Peinf101Scf00057g09001, Peinf101Scf00850g05006, Peinf101Scf01275g01003, Peinf101Scf00564g11008, Peinf101Scf00571g20004, Peinf101Scf00650g21045, Peinf101Scf01294g00010, Peinf101Scf04403g03036, Peinf101Scf01347g00024, Peinf101Scf03679g02003, Peinf101Scf00577g03009, Peinf101Scf00049g13028, Peinf101Scf00896g03004,
Peinf101Scf02631g05034, Peinf101Scf03679g01019, Peinf101Scf00650g08027, Peinf101Scf01452g13036, Peinf101Ctg13760071g00004, Peinf101Scf00180g01011, Peinf101Scf01688g02011, Peinf101Scf01468g09042, Peinf101Scf00476g11009, Peinf101Scf00373g09024, Peinf101Scf01452g11024, Peinf101Scf01178g02009, Peinf101Scf00652g08022, Peinf101Scf09549g00003, Peinf101Scf01452g14029, Peinf101Scf02974g01024

Regulon: Peinf101Scf03816g00011 targets
